Pinene, camphor and geraniol degradation - Pseudomonas savastanoi pv. phaseolicola 1448A
KEGG pathway psp00907
Organism: Pseudomonas savastanoi pv. phaseolicola 1448A (Prokaryotes > Bacteria > other Gammaproteobacteria > Pseudomonas)
Genes are placed on KEGG's reference pathway by orthology. The organism may not use every step.
Class: Metabolism > Metabolism of terpenoids and polyketides

## Reactions
  3-Hydroxy-3-(4-methylpent-3-en-1-yl)glutaryl-CoA => 7-Methyl-3-oxo-6-octenoyl-CoA. 3-Hydroxy-3-(4-methylpent-3-en-1-yl)glutaryl-CoA <=> 7-Methyl-3-oxo-6-octenoyl-CoA + Acetate (R08090, EC 4.1.3.4). Catalysed by hydroxymethylglutaryl-CoA lyase: mvaB (PSPPH_2629).
  7-Methyl-3-oxo-6-octenoyl-CoA => 5-Methylhex-4-enoyl-CoA. 7-Methyl-3-oxo-6-octenoyl-CoA + CoA <=> 5-Methylhex-4-enoyl-CoA + Acetyl-CoA (R08091, EC 2.3.1.16). Catalysed by acetyl-CoA acyltransferase: fadA (PSPPH_3209).
  (2E)-5-Methylhexa-2,4-dienoyl-CoA => 3-Hydroxy-5-methylhex-4-enoyl-CoA. (2E)-5-Methylhexa-2,4-dienoyl-CoA + H2O <=> 3-Hydroxy-5-methylhex-4-enoyl-CoA (R08093, EC 4.2.1.17). Catalysed by enoyl-CoA hydratase: PSPPH_2210; 3-hydroxyacyl-CoA dehydrogenase / enoyl-CoA hydratase / 3-hydroxybutyryl-CoA epimerase / enoyl-CoA isomerase: fadB (PSPPH_3210).
  3-Hydroxy-5-methylhex-4-enoyl-CoA => 5-Methyl-3-oxo-4-hexenoyl-CoA. 3-Hydroxy-5-methylhex-4-enoyl-CoA + NAD+ <=> 5-Methyl-3-oxo-4-hexenoyl-CoA + NADH + H+ (R08094, EC 1.1.1.35). Catalysed by 3-hydroxyacyl-CoA dehydrogenase / enoyl-CoA hydratase / 3-hydroxybutyryl-CoA epimerase / enoyl-CoA isomerase: fadB.
  5-Methyl-3-oxo-4-hexenoyl-CoA => 3-Methylcrotonyl-CoA. 5-Methyl-3-oxo-4-hexenoyl-CoA + CoA <=> 3-Methylcrotonyl-CoA + Acetyl-CoA (R08095, EC 2.3.1.16). Catalysed by acetyl-CoA acyltransferase: fadA.
  cis-2-Methyl-5-isopropylhexa-2,5-dienoyl-CoA => 3-Hydroxy-2,6-dimethyl-5-methylene-heptanoyl-CoA. cis-2-Methyl-5-isopropylhexa-2,5-dienoyl-CoA + H2O <=> 3-Hydroxy-2,6-dimethyl-5-methylene-heptanoyl-CoA (R06411, EC 4.2.1.17). Catalysed by enoyl-CoA hydratase: PSPPH_2210; 3-hydroxyacyl-CoA dehydrogenase / enoyl-CoA hydratase / 3-hydroxybutyryl-CoA epimerase / enoyl-CoA isomerase: fadB.
  trans-2-Methyl-5-isopropylhexa-2,5-dienoyl-CoA => 3-Hydroxy-2,6-dimethyl-5-methylene-heptanoyl-CoA. trans-2-Methyl-5-isopropylhexa-2,5-dienoyl-CoA + H2O <=> 3-Hydroxy-2,6-dimethyl-5-methylene-heptanoyl-CoA (R06412, EC 4.2.1.17). Catalysed by enoyl-CoA hydratase: PSPPH_2210; 3-hydroxyacyl-CoA dehydrogenase / enoyl-CoA hydratase / 3-hydroxybutyryl-CoA epimerase / enoyl-CoA isomerase: fadB.
